# Wnt signaling pathway - Numenius arquata (Eurasian curlew)
KEGG pathway narq04310
Organism: Numenius arquata (Eurasian curlew) (Eukaryotes > Animals > Birds > other Neoaves)
Projected from a reference pathway through KEGG orthologs, so not all of it need apply to this organism.
Only part of this genome's gene assignments is listed here.
Class: Environmental Information Processing > Signal transduction

## Interactions and regulation (reference wiring, genes placed by orthology)
* RSPO1 group (RSPO1, RSPO2, RSPO3, RSPO4) is linked to LGR4/LGR5/LGR6 (relation type not given).
* RSPO1 group inhibits RNF43 and ZNRF3.
* ZNRF3 inhibits FZD2 group (FZD2, FZD3, FZD4, FZD5, FZD8, FZD6, FZD7, FZD1, FZD10, FZD9).
* FZD2 group acts indirectly on DVL3/DVL1.
* DVL3/DVL1 inhibits GSK3B.
* GSK3B binds 141463428 [FRAT2].
* GSK3B inhibits CTNNB1 by phosphorylation.
* 141463428 [FRAT2] binds DVL3/DVL1.
* CTNNB1 activates TCF7/LEF1.
* TCF7/LEF1 induces expression of MYC, JUN, CCND3 and PPARD.
* RNF43 inhibits FZD2 group.
* NOTUM inhibits WNT2 group (WNT2, WNT2B, WNT4, WNT5A, WNT5B, WNT6, WNT7B, WNT7A, WNT10A, WNT11, WNT16, WNT1, 141472698 [WNT4], 141464826 [WNT11]).
* WNT2 group activates FZD2 group and LRP5/LRP6.
* LRP5/LRP6 binds FZD2 group.
* SFRP1 group (SFRP1, SFRP2, FRZB, SFRP4) inhibits WNT2 group and FZD2 group.
* PRKACB binds PSEN1.
* PRKACB inhibits GSK3B.
* PRKACB phosphorylates CTNNB1.
* PSEN1 activates CTNNB1.
* CSNK1A1 binds AXIN1/AXIN2 and CTNNB1.
* AXIN1/AXIN2 binds DVL3/DVL1, GSK3B, APC2/APC/141476715 [APC] and CTNNB1.
* APC2/APC/141476715 [APC] binds CTNNB1 and DVL3/DVL1.
* LZTS2 inhibits CTNNB1.
* MAP3K7 phosphorylates NLK.
* NLK inhibits TCF7/LEF1 by phosphorylation.
* RUVBL1 binds TCF7/LEF1 and CTNNB1.
* 141477660 [SMAD4] activates TCF7/LEF1.
* EP300/CREBBP binds TCF7/LEF1.
* WIF1 inhibits WNT2 group.
* DKK2 inhibits LRP5/LRP6.
* SOST inhibits LRP5/LRP6.
* BAMBI activates LRP5/LRP6 and FZD2 group by binding.
* BAMBI activates DVL3/DVL1.
* APCDD1/APCDD1L inhibits WNT2 group and LRP5/LRP6.
* NKD1 activates DVL3/DVL1.
* NKD1 inhibits DVL3/DVL1.
* DVL3/DVL1 acts indirectly on RAC1/RAC2.
* DVL3/DVL1 binds VANGL1/VANGL2 and PRICKLE2/PRICKLE1.
* PRICKLE2/PRICKLE1 binds VANGL1/VANGL2.
* RAC1/RAC2 activates MAPK8/MAPK10/MAPK9.
* APC2/APC/141476715 [APC] binds SKP1.
* SKP1 binds TBL1X/TBL1XR1.
* TBL1X/TBL1XR1 binds APC2/APC/141476715 [APC].
* TBL1X/TBL1XR1 ubiquitinates CTNNB1.
* SIAH1 binds CACYBP and CTNNB1.
* CACYBP binds SKP1.
* FBXW11/BTRC ubiquitinates CTNNB1.
* FBXW11/BTRC binds SKP1.
* SKP1 binds CUL1.
* CUL1 binds RBX1.
* CTNNBIP1 inhibits CTNNB1.
* CTBP1/CTBP2/141469774 [CTBP] inhibits TCF7/LEF1.
* CTNND2 inhibits TCF7/LEF1.
* RHOA acts indirectly on MAPK8/MAPK10/MAPK9.
* RHOA dissociates from DAAM2/DAAM1.
* RHOA activates ROCK2.
* DAAM2/DAAM1 binds DVL3/DVL1.
* WNT11/141464826 [WNT11] activates FZD2 group.
* FZD2 group binds GPC4, ROR1/ROR2 and RYK.
* INVS binds DVL3/DVL1.
* WNT5A/WNT5B activates FZD2 group.
* FZD2 group acts indirectly on PLCB2/PLCB1/PLCB4.
* PLCB2/PLCB1/PLCB4 is linked to CAMK2D group (CAMK2D, CAMK2G, CAMK2A, CAMK2B), PPP3CA group (PPP3CA, PPP3CB, PPP3CC, PPP3R1) and PRKCA/PRKCB via Calcium cation.
* PPP3CA group dephosphorylates NFATC1/NFATC2/NFATC3.

## Genes
* WNT2 (141474579): wingless-type MMTV integration site family, member 2 [K00182]
* WNT2B (141475251): wingless-type MMTV integration site family, member 2 [K00182]
* 141472698: wingless-type MMTV integration site family, member 4 [K00408]
* WNT4 (141474023): wingless-type MMTV integration site family, member 4 [K00408]
* WNT5A (141467053): wingless-type MMTV integration site family, member 5 [K00444]
* WNT5B (141477501): wingless-type MMTV integration site family, member 5 [K00444]
* WNT6 (141463157): wingless-type MMTV integration site family, member 6 [K00445]
* WNT7B (141463971): wingless-type MMTV integration site family, member 7 [K00572]
* WNT7A (141467167): wingless-type MMTV integration site family, member 7 [K00572]
* WNT10A (141462924): wingless-type MMTV integration site family, member 10 [K01357]
* 141464826: wingless-type MMTV integration site family, member 11 [K01384]
* WNT11 (141468774): wingless-type MMTV integration site family, member 11 [K01384]
* WNT16 (141479346): wingless-type MMTV integration site family, member 16 [K01558]
* WIF1 (141479768): WNT inhibitory factor 1 [K01691]
* APC2 (141475303): adenomatosis polyposis coli protein [K02085]
* 141476715: adenomatosis polyposis coli protein [K02085]
* APC (141477565): adenomatosis polyposis coli protein [K02085]
* CTNNB1 (141466852): catenin beta 1 [K02105]
* AXIN1 (141471744): axin 1 [K02157]
* DKK2 (141464940): dickkopf 1/2/4 [K02165]
* SFRP1 (141475748): secreted frizzled-related protein 1 [K02166]
* SFRP2 (141464963): secreted frizzled-related protein 2 [K02176]
* SFRP4 (141466521): secreted frizzled-related protein 4 [K02185]
* FZD2 (141474619): frizzled 2 [K02235]
* FZD3 (141468157): frizzled 3 [K02329]
* DVL3 (141468284): segment polarity protein dishevelled [K02353]
* DVL1 (141474062): segment polarity protein dishevelled [K02353]
* FZD4 (141479257): frizzled 4 [K02354]
* FZD5 (141462889): frizzled 5/8 [K02375]
* FZD8 (141470728): frizzled 5/8 [K02375]
* FZD6 (141463050): frizzled 6 [K02376]
* FZD7 (141462795): frizzled 1/7 [K02432]
* FZD1 (141470686): frizzled 1/7 [K02432]
* TCF7 (141470569): transcription factor 7 [K02620]
* PRKCA (141473021): classical protein kinase C alpha type [K02677; EC 2.7.11.13]
* FZD10 (141472366): frizzled 9/10 [K02842]
* FZD9 (141473149): frizzled 9/10 [K02842]
* LRP5 (141465231): low density lipoprotein receptor-related protein 5/6 [K03068]
* LRP6 (141468875): low density lipoprotein receptor-related protein 5/6 [K03068]
* GSK3B (141472575): glycogen synthase kinase 3 beta [K03083; EC 2.7.11.26]
* SKP1 (141470246): S-phase kinase-associated protein 1 [K03094]
* 141463428: frequently rearranged in advanced T-cell lymphomas 2 [K03096]
* WNT1 (141476267): wingless-type MMTV integration site family, member 1 [K03209]
* NKD1 (141471547): naked cuticle [K03213]
* CUL1 (141464170): cullin 1 [K03347]
* FBXW11 (141469795): F-box and WD-40 domain protein 1/11 [K03362]
* BTRC (141472085): F-box and WD-40 domain protein 1/11 [K03362]
* RBX1 (141479518): E3 ubiquitin-protein ligase RBX1 [K03868; EC 2.3.2.32]
* LGR5 (141475869): leucine-rich repeat-containing G protein-coupled receptor 5 [K04308]
* LGR4 (141465239): leucine-rich repeat-containing G protein-coupled receptor 4 [K04309]
* PRKACB (141467714): protein kinase A [K04345; EC 2.7.11.11]
* PPP3CA (141465060): serine/threonine-protein phosphatase 2B catalytic subunit [K04348; EC 3.1.3.16]
* PPP3CB (141469693): serine/threonine-protein phosphatase 2B catalytic subunit [K04348; EC 3.1.3.16]
* PPP3CC (141475669): serine/threonine-protein phosphatase 2B catalytic subunit [K04348; EC 3.1.3.16]
* MYC (141463124): Myc proto-oncogene protein [K04377]
* AXIN2 (141472842): axin 2 [K04385]
* RAC1 (141471754): Ras-related C3 botulinum toxin substrate 1 [K04392]
* MAP3K7 (141466948): mitogen-activated protein kinase kinase kinase 7 [K04427; EC 2.7.11.25]
* MAPK8 (141469399): mitogen-activated protein kinase 8/9/10 (c-Jun N-terminal kinase) [K04440; EC 2.7.11.24]
* MAPK10 (141469635): mitogen-activated protein kinase 8/9/10 (c-Jun N-terminal kinase) [K04440; EC 2.7.11.24]
* MAPK9 (141470093): mitogen-activated protein kinase 8/9/10 (c-Jun N-terminal kinase) [K04440; EC 2.7.11.24]
* NFATC1 (141464149): nuclear factor of activated T-cells, cytoplasmic 1 [K04446]
* JUN (141467076): transcription factor AP-1 [K04448]
* NLK (141473242): nemo like kinase [K04468; EC 2.7.11.24]
* LEF1 (141465090): lymphoid enhancer-binding factor 1 [K04492]
* CTNNBIP1 (141473914): beta-catenin-interacting protein 1 (inhibitor of beta-catenin and Tcf-4) [K04493]
* CTBP1 (141464690): C-terminal binding protein [K04496; EC 1.1.1.428]
* 141469774: C-terminal binding protein [K04496; EC 1.1.1.428]
* CTBP2 (141472304): C-terminal binding protein [K04496; EC 1.1.1.428]
* EP300 (141462463): E1A/CREB-binding protein [K04498; EC 2.3.1.48]
* CREBBP (141471790): E1A/CREB-binding protein [K04498; EC 2.3.1.48]
* RUVBL1 (141467256): RuvB-like protein 1 [K04499; EC 5.6.2.4]
* 141477660: mothers against decapentaplegic homolog 4 isoform X1 [K04501]
* PPARD (141475045): peroxisome proliferator-activated receptor delta [K04504]
* PSEN1 (141465635): presenilin 1 [K04505; EC 3.4.23.-]
* SIAH1 (141471548): E3 ubiquitin-protein ligase SIAH1 [K04506; EC 2.3.2.27]
* CACYBP (141467111): calcyclin binding protein [K04507]
* TBL1X (141464758): transducin (beta)-like 1 [K04508]
* TBL1XR1 (141468111): transducin (beta)-like 1 [K04508]
* VANGL1 (141466635): vang-like [K04510]
* VANGL2 (141475962): vang-like [K04510]
* PRICKLE2 (141467635): prickle [K04511]
* PRICKLE1 (141479135): prickle [K04511]
* DAAM2 (141462558): dishevelled associated activator of morphogenesis [K04512]
* DAAM1 (141465189): dishevelled associated activator of morphogenesis [K04512]
* RHOA (141467254): Ras homolog gene family, member A [K04513]
* CAMK2D (141469056): calcium/calmodulin-dependent protein kinase (CaM kinase) II [K04515; EC 2.7.11.17]
* CAMK2G (141469594): calcium/calmodulin-dependent protein kinase (CaM kinase) II [K04515; EC 2.7.11.17]
* CAMK2A (141469721): calcium/calmodulin-dependent protein kinase (CaM kinase) II [K04515; EC 2.7.11.17]
* CAMK2B (141475810): calcium/calmodulin-dependent protein kinase (CaM kinase) II [K04515; EC 2.7.11.17]
* CELSR1 (141477365): cadherin EGF LAG seven-pass G-type receptor 1 [K04600]
* CELSR2 (141478066): cadherin EGF LAG seven-pass G-type receptor 2 [K04601]
* CELSR3 (141467812): cadherin EGF LAG seven-pass G-type receptor 3 [K04602]
* ROR1 (141467208): receptor tyrosine kinase-like orphan receptor 1 [K05122; EC 2.7.10.1]
* ROR2 (141477288): receptor tyrosine kinase-like orphan receptor 2 [K05123; EC 2.7.10.1]
* RYK (141468292): RYK receptor-like tyrosine kinase [K05128; EC 2.7.10.1]
* PLCB2 (141465202): phosphatidylinositol phospholipase C, beta [K05858; EC 3.1.4.11]
* PLCB1 (141466534): phosphatidylinositol phospholipase C, beta [K05858; EC 3.1.4.11]
* PLCB4 (141466911): phosphatidylinositol phospholipase C, beta [K05858; EC 3.1.4.11]
* PPP3R1 (141466378): serine/threonine-protein phosphatase 2B regulatory subunit [K06268]
* RAC2 (141462619): Ras-related C3 botulinum toxin substrate 2 [K07860]
* GPC4 (141464344): glypican 4 [K08110]
* LGR6 (141475067): leucine-rich repeat-containing G protein-coupled receptor 6 [K08399]
* CSNK1A1 (141470261): casein kinase 1, alpha [K08957; EC 2.7.11.1]
* CCND3 (141475106): G1/S-specific cyclin-D3 [K10152]
* BAMBI (141471064): BMP and activin membrane-bound inhibitor [K10162]
* RNF43 (141473297): E3 ubiquitin-protein ligase RNF43 [K15694; EC 2.3.2.27]
* ZNRF3 (141472585): E3 ubiquitin-protein ligase ZNRF3 [K16273; EC 2.3.2.27]
* SOST (141474880): sclerostin [K16834]
* NFATC2 (141471166): nuclear factor of activated T-cells, cytoplasmic 2 [K17332]
* NFATC3 (141471333): nuclear factor of activated T-cells, cytoplasmic 3 [K17333]
* ROCK2 (141468871): Rho-associated protein kinase 2 [K17388; EC 2.7.11.39]
* RSPO1 (141474270): R-spondin 1 [K19471]
* INVS (141463776): inversin [K19626]
* PRKCB (141471952): classical protein kinase C beta type [K19662; EC 2.7.11.13]
* NOTUM (141472987): O-palmitoleoyl-L-serine hydrolase [K19882; EC 3.1.1.98]
* ANKRD6 (141466412): ankyrin repeat domain-containing protein 6 [K21435]
* CCN4 (141463075): CCN family member 4 [K22471]
* RSPO2 (141463210): R-spondin 2 [K23097]
* RSPO3 (141478985): R-spondin 3 [K23098]
* RSPO4 (141471072): R-spondin 4 [K23099]
* CBY1 (141462391): protein chibby 1 [K23402]
* CTNND2 (141464018): catenin delta-2 [K23491]
* SMAD3 (141470313): mothers against decapentaplegic homolog 3 [K23605]
* FRZB (141463106): secreted frizzled-related protein 3 [K25481]
* CCDC88C (141465364): protein Daple [K25811]
* APCDD1 (141464027): protein APCDD1 [K25812]
* APCDD1L (141471139): protein APCDD1 [K25812]
* LZTS2 (141472122): leucine zipper putative tumor suppressor 2 [K26471]
* MCC (141477035): colorectal mutant cancer protein [K26734]
